MapMan bin: Cell division > meiotic recombination > meiotic crossover > class I interference-sensitive crossover pathway > MutL-gamma endonuclease heterodimer > component MLH3
Species: Glycine max
Database: MapMan bin assignment (MapMan store resource 533)
Identifier: 13.3.5.1.2.2
Parent bin: Cell division > meiotic recombination > meiotic crossover > class I interference-sensitive crossover pathway > MutL-gamma endonuclease heterodimer

Genes assigned to this bin (2):
- LOC100780255 (DNA mismatch repair protein MLH3)
- LOC100788019 (DNA mismatch repair protein MLH3)
